EIF5A hypusination in Onchocerca flexuosa

Class: Protein modification. Proteins placed by automatic annotation (unreviewed entries).

Member: deoxyhypusine monooxygenase (EC 1.14.99.29). Genes: OFLC_LOCUS3037 (A0A183H6C6), X798_05162 (A0A238BRH1)
  [eIF5A protein]-deoxyhypusine + AH2 + O2 = [eIF5A protein]-hypusine + A + H2O [RHEA:14101]
